One subsystem of Gut microbiome atlas model msp_1250, a genome-scale metabolic model of Drancourtella sp. An12 & An57 (metagenomic species pangenome msp_1250): 17 reactions.
The model file names no subsystems; reactions are grouped by the subsystem or pathway that their identifiers have in BiGG, VMH, KEGG or MetaCyc, so a group may be only a fragment of its pathway.

reaction | equation | compartment | EC | gene rule | PMID
UDPglucose 4-epimerase | UDP-glucose <=> UDP-galactose | cytosol | 5.1.3.2 | - | -
UDP-D-galactopyranose furanomutase | UDP-galactose <=> UDP-D-galacto-1,4-furanose | cytosol | 5.4.99.9 | - | -
Galactosylglycerol galactohydrolase | H2O + Galactosylglycerol => Glycerol + Galactose | cytosol | 3.2.1.22 | - | -
1-alpha-D-Galactosyl-myo-inositol galactohydrolase | H2O + Galactinol => Galactose + L-Inositol | cytosol | 3.2.1.22 | - | -
Epimelibiose galactohydrolase | H2O + Epimelibiose => Galactose + D-Mannose | cytosol | 3.2.1.22 | - | -
Melibiitol galactohydrolase | H2O + Melibiitol => Galactose + Sorbitol | cytosol | 3.2.1.22 | - | -
ATP:D-tagatose-6-phosphate 1-phosphotransferase | ATP + D-Tagatose 6-phosphate => ADP + D-Tagatose 1,6-biphosphate | cytosol | 2.7.1.11, 2.7.1.144, 2.7.1.145, 2.7.1.56 | - | -
ITP:D-Tagatose 6-phosphate 1-phosphotransferase | ITP + D-Tagatose 6-phosphate <=> IDP + D-Tagatose 1,6-biphosphate | cytosol | 2.7.1.11 | - | -
CTP:D-Tagatose 6-phosphate 1-phosphotransferase | CTP + D-Tagatose 6-phosphate => CDP + D-Tagatose 1,6-biphosphate | cytosol | 2.7.1.11 | - | -
UTP:D-Tagatose 6-phosphate 1-phosphotransferase | UTP + D-Tagatose 6-phosphate => UDP + D-Tagatose 1,6-biphosphate | cytosol | 2.7.1.11 | - | -
a-galactosidase (stachyose) | H2O + Stachyose => Galactose + Melitose | cytosol | 3.2.1.22 | - | -
Raffinose galactohydrolase | H2O + Melitose => Sucrose + Galactose | cytosol | 3.2.1.22 | - | -
alpha-D-Glucoside glucohydrolase | H2O + Sucrose => D-Glucose + D-Fructose | cytosol | 3.2.1.20, 3.2.1.26, 3.2.1.48 | - | -
Raffinose fructohydrolase | H2O + Melitose => D-Fructose + Melibiose | cytosol | 3.2.1.26 | - | -
alpha-D-Glucoside glucohydrolase | H2O + Melibiose => D-Glucose + Galactose | cytosol | 3.2.1.20, 3.2.1.22 | - | -
Stachyose fructohydrolase | H2O + Stachyose => D-Fructose + Manninotriose | cytosol | 3.2.1.26 | - | -
rxn03838 | H2O + Manninotriose => Galactose + Melibiose | cytosol | 3.2.1.22 | - | -

Subsystem: Galactose metabolism